One subsystem of AGORA2 Desulfovibrio sp 3 1 syn3, a genome-scale metabolic model of Desulfovibrio sp 3 1 syn3, version 2.01: 18 reactions and 3 genes.

1. Hydrolysis of L-alanyl-L-aspartate, EC 3.4.11.23
   L-alanyl-L-aspartate + H2O <=> L-alanine + L-aspartate  (cytosol)
   Genes: 457398.5.peg.2559 or 457398.5.peg.427 or 457398.5.peg.855

2. Hydrolysis of L-alanyl-L-glutamine, EC 3.4.11.23
   L-alanyl-L-glutamine + H2O <=> L-alanine + L-glutamine  (cytosol)
   Genes: 457398.5.peg.2559 or 457398.5.peg.427 or 457398.5.peg.855

3. Hydrolysis of L-alanyl-L-glutamate, EC 3.4.11.23
   L-alanyl-L-glutamate + H2O <=> L-alanine + L-glutamate  (cytosol)
   Genes: 457398.5.peg.2559 or 457398.5.peg.427 or 457398.5.peg.855

4. Hydrolysis of L-alanylglycine, EC 3.4.11.23
   L-alanylglycine + H2O <=> L-alanine + Glycine  (cytosol)
   Genes: 457398.5.peg.2559 or 457398.5.peg.427 or 457398.5.peg.855

5. Hydrolysis of L-alanyl-L-histidine, EC 3.4.11.23
   L-alanyl-L-histidine + H2O <=> L-alanine + L-histidine  (cytosol)
   Genes: 457398.5.peg.2559 or 457398.5.peg.427 or 457398.5.peg.855

6. Hydrolysis of L-alanyl-L-leucine, EC 3.4.11.23
   L-alanyl-L-leucine + H2O <=> L-alanine + L-leucine  (cytosol)
   Genes: 457398.5.peg.2559 or 457398.5.peg.427 or 457398.5.peg.855

7. Hydrolysis of L-alanyl-L-threonine, EC 3.4.11.23
   L-alanyl-L-threonine + H2O <=> L-alanine + L-threonine  (cytosol)
   Genes: 457398.5.peg.2559 or 457398.5.peg.427 or 457398.5.peg.855

8. Hydrolysis of L-methionyl-L-alanine, EC 3.4.11.23
   H2O + L-methionyl-L-alanine <=> L-alanine + L-methionine  (cytosol)
   Genes: 457398.5.peg.2559 or 457398.5.peg.427 or 457398.5.peg.855

9. Hydrolysis of Glycyl-L-methionine, EC 3.4.11.23
   Glycyl-L-methionine + H2O <=> Glycine + L-methionine  (cytosol)
   Genes: 457398.5.peg.2559 or 457398.5.peg.427 or 457398.5.peg.855

10. Hydrolysis of Glycyl-L-asparagine, EC 3.4.11.23
   Glycyl-L-asparagine + H2O <=> L-asparagine + Glycine  (cytosol)
   Genes: 457398.5.peg.2559 or 457398.5.peg.427 or 457398.5.peg.855

11. Hydrolysis of Glycyl-L-aspartate, EC 3.4.11.23
   Glycyl-L-aspartate + H2O <=> L-aspartate + Glycine  (cytosol)
   Genes: 457398.5.peg.2559 or 457398.5.peg.427 or 457398.5.peg.855

12. Hydrolysis of Glycyl-L-glutamine, EC 3.4.11.23
   Glycyl-L-glutamine + H2O <=> L-glutamine + Glycine  (cytosol)
   Genes: 457398.5.peg.2559 or 457398.5.peg.427 or 457398.5.peg.855

13. Hydrolysis of Glycyl-L-glutamate, EC 3.4.11.23
   Glycyl-L-glutamate + H2O <=> L-glutamate + Glycine  (cytosol)
   Genes: 457398.5.peg.2559 or 457398.5.peg.427 or 457398.5.peg.855

14. Hydrolysis of Glycylleucine, EC 3.4.11.2
   Glycylleucine + H2O <=> Glycine + L-leucine  (cytosol)
   Genes: 457398.5.peg.2559 or 457398.5.peg.427 or 457398.5.peg.855

15. Hydrolysis of Glycylphenylalanine, EC 3.4.11.2
   Glycylphenylalanine + H2O <=> Glycine + L-phenylalanine  (cytosol)
   Genes: 457398.5.peg.2559 or 457398.5.peg.427 or 457398.5.peg.855

16. Hydrolysis of Prolylglycine, EC 3.4.13.18
   Glycylproline + H2O <=> Glycine + L-proline  (cytosol)
   Genes: 457398.5.peg.2559 or 457398.5.peg.427 or 457398.5.peg.855

17. Hydrolysis of Glycyl-L-tyrosine, EC 3.4.11.23
   Glycyl-L-tyrosine + H2O <=> Glycine + L-tyrosine  (cytosol)
   Genes: 457398.5.peg.2559 or 457398.5.peg.427 or 457398.5.peg.855

18. Gly-Cys aminopeptidase
   Gly-Cys + H2O => L-cysteine + Glycine  (cytosol)
   Genes: 457398.5.peg.2559 or 457398.5.peg.427 or 457398.5.peg.855

Genes: 457398.5.peg.2559, 457398.5.peg.427, 457398.5.peg.855

Subsystem: Peptide metabolism